Adenosylcobalamin biosynthesis in Desulfococcus multivorans DSM 2059

Class: Cofactor biosynthesis. Proteins placed by automatic annotation (unreviewed entries).

Sub-pathway: cob(II)yrinate a,c-diamide from sirohydrochlorin (anaerobic route)
Step 6 of 10: cobalt-precorrin-5B (C(1))-methyltransferase (EC 2.1.1.195). Genes: cbiD (dsmv_0501, S7TGC4)
  Co-precorrin-5B + S-adenosyl-L-methionine = Co-precorrin-6A + S-adenosyl-L-homocysteine [RHEA:26285]
Step 10 of 10: cobyrinate a,c-diamide synthase (glutamine-hydrolyzing) (EC 6.3.5.11). Genes: cbiA (dsmv_2208, S7TWS2), cbiA (dsmv_0499, S7UP89)
  cob(II)yrinate + 2 L-glutamine + 2 ATP + 2 H2O = cob(II)yrinate a,c diamide + 2 L-glutamate + 2 ADP + 2 phosphate + 2 H(+) [RHEA:26289]

Sub-pathway: adenosylcobalamin from cob(II)yrinate a,c-diamide
Step 2 of 7: corrinoid adenosyltransferase (EC 2.5.1.17). Genes: dsmv_1146 (S7U400)
  2 cob(II)yrinate a,c diamide + reduced [electron-transfer flavoprotein] + 2 ATP = 2 adenosylcob(III)yrinate a,c-diamide + 2 triphosphate + oxidized [electron-transfer flavoprotein] + 3 H(+) [RHEA:11528]
  2 cob(II)alamin + reduced [electron-transfer flavoprotein] + 2 ATP = 2 adenosylcob(III)alamin + 2 triphosphate + oxidized [electron-transfer flavoprotein] + 3 H(+) [RHEA:28671]
Step 2 of 7: corrinoid adenosyltransferase (EC 2.5.1.17). Genes: dsmv_2447 (S7V5X4), dsmv_1476 (S7VEL9)
  2 cob(II)alamin + reduced [electron-transfer flavoprotein] + 2 ATP = 2 adenosylcob(III)alamin + 2 triphosphate + oxidized [electron-transfer flavoprotein] + 3 H(+) [RHEA:28671]
  2 cob(II)yrinate a,c diamide + reduced [electron-transfer flavoprotein] + 2 ATP = 2 adenosylcob(III)yrinate a,c-diamide + 2 triphosphate + oxidized [electron-transfer flavoprotein] + 3 H(+) [RHEA:11528]
Step 5 of 7: adenosylcobinamide-phosphate guanylyltransferase (EC 2.7.7.62); adenosylcobinamide kinase (EC 2.7.1.156). Genes: dsmv_1709 (S7TY28)
  adenosylcob(III)inamide phosphate + GTP + H(+) = adenosylcob(III)inamide-GDP + diphosphate [RHEA:22712]
  adenosylcob(III)inamide + GTP = adenosylcob(III)inamide phosphate + GDP + H(+) [RHEA:15765]
  adenosylcob(III)inamide + ATP = adenosylcob(III)inamide phosphate + ADP + H(+) [RHEA:15769]
Step 7 of 7: adenosylcobinamide-GDP ribazoletransferase (EC 2.7.8.26). Genes: cobS (dsmv_1708, S7TXY8)
  alpha-ribazole + adenosylcob(III)inamide-GDP = adenosylcob(III)alamin + GMP + H(+) [RHEA:16049]
  alpha-ribazole 5'-phosphate + adenosylcob(III)inamide-GDP = adenosylcob(III)alamin 5'-phosphate + GMP + H(+) [RHEA:23560]

Not placed at a step:
Member: threonine-phosphate decarboxylase (EC 4.1.1.81). Genes: dsmv_1707 (S7TZ12)
  O-phospho-L-threonine + H(+) = (R)-1-aminopropan-2-yl phosphate + CO2 [RHEA:11492]
Other members. Genes: dsmv_0502 (S7TF31), dsmv_0500 (S7TGS7), cobQ (dsmv_0510, S7TGT6), dsmv_3009 (S7TM01), dsmv_0509 (S7UP95), cobD (dsmv_0699, S7UPN4), dsmv_2661 (S7UYL2)
